Histidine metabolism in Lactobacillus versmoldensis DSM 14857 KCTC 3814
Subsystem of AGORA2 Lactobacillus versmoldensis DSM 14857 KCTC 3814, a genome-scale metabolic model of Lactobacillus versmoldensis DSM 14857 KCTC 3814, version 2.01. It holds 10 reactions and 12 genes.
Reactions are grouped by the subsystem they have in other AGORA2 strains.

- ATP + 5-Phospho-alpha-D-ribose 1-diphosphate -> Diphosphate + 1-(5-Phosphoribosyl)-ATP in the cytoplasm. ATP phosphoribosyltransferase (EC 2.4.2.17), encoded by FC27_RS07415 or (FC27_RS07410 and unknown gene). MetaNetX MNXR68424.
- H2O + 1-(5-Phosphoribosyl)-ATP -> H+ + Diphosphate + 1-(5-Phosphoribosyl)-AMP in the cytoplasm. phosphoribosyl-ATP pyrophosphatase (EC 3.6.1.31), encoded by FC27_RS07445 and FC27_RS07450. MetaNetX MNXR4426.
- H2O + 1-(5-Phosphoribosyl)-AMP -> 1-(5-Phosphoribosyl)-5-[(5-phosphoribosylamino)methylideneamino]imidazole-4-carboxamide in the cytoplasm. phosphoribosyl-AMP cyclohydrolase (EC 3.5.4.19), encoded by FC27_RS07445 and FC27_RS07450. MetaNetX MNXR4424.
- 1-(5-Phosphoribosyl)-5-[(5-phosphoribosylamino)methylideneamino]imidazole-4-carboxamide <-> 5-[(5-phospho-1-deoxyribulos-1-ylamino)methylideneamino]-1-(5-phosphoribosyl)imidazole-4-carboxamide in the cytoplasm. 1-(5-phosphoribosyl)-5-[(5-phosphoribosylamino)methylideneamino)imidazole-4-carboxamide isomerase (EC 5.3.1.16), encoded by FC27_RS07435. MetaNetX MNXR4439.
- L-glutamine + 5-[(5-phospho-1-deoxyribulos-1-ylamino)methylideneamino]-1-(5-phosphoribosyl)imidazole-4-carboxamide -> 5-Amino-1-(5-Phospho-D-ribosyl)imidazole-4-carboxamide + D-erythro-1-(Imidazol-4-yl)glycerol 3-phosphate + L-glutamate + H+ in the cytoplasm. Imidazole-glycerol-3-phosphate synthase (EC 2.4.2.-), encoded by FC27_RS07440 and FC27_RS07430. MetaNetX MNXR31741.
- D-erythro-1-(Imidazol-4-yl)glycerol 3-phosphate -> H2O + 3-(Imidazol-4-yl)-2-oxopropyl phosphate in the cytoplasm. imidazoleglycerol-phosphate dehydratase (EC 4.2.1.19), encoded by FC27_RS07425. MetaNetX MNXR3090.
- 2-Oxoglutarate + L-Histidinol phosphate <-> L-glutamate + 3-(Imidazol-4-yl)-2-oxopropyl phosphate in the cytoplasm. Histidinol-phosphate aminotransferase (EC 2.6.1.9), encoded by unknown gene and FC27_RS07455. MetaNetX MNXR31722.
- H2O + L-Histidinol phosphate -> L-Histidinol + phosphate in the cytoplasm. histidinol-phosphatase (EC 3.1.3.15), encoded by FC27_RS05025 or FC27_RS07400. MetaNetX MNXR2969.
- L-Histidinol + NAD+ <-> H+ + L-Histidinal + NADH in the cytoplasm. L-histidinol:NAD+ oxidoreductase, encoded by FC27_RS07420. MetaNetX MNXR58251.
- H2O + L-Histidinal + NAD+ -> 2 H+ + L-histidine + NADH in the cytoplasm. L-histidinal:NAD+ oxidoreductase, encoded by FC27_RS07420. MetaNetX MNXR59227.